Organism: Bacillus methanolicus PB1. Proteins placed by automatic annotation (unreviewed entries).

Sub-pathway: L-leucine from 3-methyl-2-oxobutanoate
Step 1 of 4: 2-isopropylmalate synthase (EC 2.3.3.13). Genes: leuA (PB1_16004, I3DXV6)
  3-methyl-2-oxobutanoate + acetyl-CoA + H2O = (2S)-2-isopropylmalate + CoA + H(+) [RHEA:21524]
Step 2 of 4: 3-isopropylmalate dehydratase (EC 4.2.1.33). Genes: leuD (PB1_15989, I3DXV3), leuC (PB1_15994, I3DXV4)
  (2R,3S)-3-isopropylmalate = (2S)-2-isopropylmalate [RHEA:32287]
Step 3 of 4: 3-isopropylmalate dehydrogenase (EC 1.1.1.85). Genes: leuB (PB1_15999, I3DXV5)
  (2R,3S)-3-isopropylmalate + NAD(+) = 4-methyl-2-oxopentanoate + CO2 + NADH [RHEA:32271]
Step 4 of 4: branched-chain-amino-acid transaminase (EC 2.6.1.42). Genes: PB1_10889 (I3DUZ1), ilvE (PB1_16024, I3DXW0)
  L-isoleucine + 2-oxoglutarate = (S)-3-methyl-2-oxopentanoate + L-glutamate [RHEA:24801]
  L-valine + 2-oxoglutarate = 3-methyl-2-oxobutanoate + L-glutamate [RHEA:24813]
  L-leucine + 2-oxoglutarate = 4-methyl-2-oxopentanoate + L-glutamate [RHEA:18321]

Pathway: L-leucine biosynthesis (amino-acid biosynthesis) in Bacillus methanolicus PB1.
